Pathway: Nonribosomal peptide structures - Azospirillum brasilense Az39
KEGG pathway abq01054
Organism: Azospirillum brasilense Az39 (Prokaryotes > Bacteria > Alphaproteobacteria > Azospirillum)
Derived from the reference map by orthology, which does not show that the pathway is active here.
Class: Metabolism > Metabolism of terpenoids and polyketides

Genes
- ABAZ39_21960: aspartate racemase [K01779; EC 5.1.1.13]
